Organism: Mus musculus

Inferred computationally, by protein orthology, from the curated human pathway; names of forms and residue numbers follow that pathway's proteins.

Steps (the source gives no order):

Step 1. SERT mediates serotonin uptake
Na+ [extracellular region] + 5HT [extracellular region] + Cl- [extracellular region] => Cl- [cytosol] + Na+ [cytosol] + 5HT [cytosol]
Catalyst: SLC6A4 [plasma membrane], serotonin:sodium:chloride symporter activity
Where:
  5HT = serotonin(1+)
References, PMID: 7681602, 17726476, 17506858
Leads on, in another pathway, to: MAOA:FAD oxidatively deaminates of 5HT

Step 2. SLC6A4 binds TCAs and SSRIs
TCAs, SSRIs [extracellular region] + SLC6A4 [plasma membrane] => SLC6A4:TCAs and SSRIs [plasma membrane]
Where:
  TCAs, SSRIs = any of Endep®, amoxapine, citalopram, clomipramine, dapoxetine, desipramine, desvenlafaxine, dosulepin, doxepin, duloxetine, escitalopram, fluoxetine, U-23000, imipramine, levomilnacipran, lofepramine, milnacipran, BMY-13754, nortriptyline, paroxetine, protriptyline, sertraline, trimipramine, venlafaxine, vilazodone, Lu AA21004
  Endep® = amitriptyline [Guide to Pharmacology:200]
  amoxapine = amoxapine [Guide to Pharmacology:201]
  citalopram = citalopram [Guide to Pharmacology:7547]
  clomipramine = clomipramine [Guide to Pharmacology:2398]
  dapoxetine = dapoxetine [Guide to Pharmacology:7901]
  desipramine = desipramine [Guide to Pharmacology:2399]
  desvenlafaxine = desvenlafaxine [Guide to Pharmacology:7158]
  dosulepin = dosulepin [Guide to Pharmacology:7549]
  doxepin = doxepin [Guide to Pharmacology:1225]
  duloxetine = duloxetine [Guide to Pharmacology:202]
  escitalopram = escitalopram [Guide to Pharmacology:7177]
  fluoxetine = fluoxetine [Guide to Pharmacology:203]
  U-23000 = fluvoxamine [Guide to Pharmacology:7189]
  imipramine = imipramine [Guide to Pharmacology:357]
  levomilnacipran = levomilnacipran [Guide to Pharmacology:7435]
  lofepramine = lofepramine [Guide to Pharmacology:7551]
  milnacipran = milnacipran [Guide to Pharmacology:7436]
  BMY-13754 = nefazodone [Guide to Pharmacology:7247]
  nortriptyline = nortriptyline [Guide to Pharmacology:2404]
  paroxetine = paroxetine [Guide to Pharmacology:4790]
  protriptyline = protriptyline [Guide to Pharmacology:7285]
  sertraline = sertraline [Guide to Pharmacology:4798]
  trimipramine = trimipramine [Guide to Pharmacology:7317]
  venlafaxine = venlafaxine [Guide to Pharmacology:7321]
  vilazodone = vilazodone [Guide to Pharmacology:7427]
  Lu AA21004 = vortioxetine [Guide to Pharmacology:7351]
  SLC6A4:TCAs and SSRIs = complex of TCAs, SSRIs, SLC6A4
References, PMID: 1646793, 14552650, 17690258, 24121440, 11357798, 8863842

Participating genes (sub-pathways included) (3): Aldh2, Maoa, Slc6a4

Pathway: Clearance of seratonin
Reactome R-MMU-380615

Parent pathway: Neurotransmitter clearance
Child pathways:
- Metabolism of serotonin